Steroid biosynthesis in Thielavia terrestris (strain ATCC 38088 / NRRL 8126)
Subsystem of Path2Models BMID000000142304, a genome-scale metabolic model of Thielavia terrestris (strain ATCC 38088 / NRRL 8126). It holds 26 reactions and 18 genes.
The model assigns no subsystems; reactions are grouped by the KEGG pathway of their KEGG reaction, so a group may be only a fragment of its pathway. Arrows are two-way because the pipeline did not curate directions.

reaction | equation | compartment | EC | gene rule | PMID
R07486 | 2 H(+) + 5-dehydroavenasterol <-> avenasterol | intracellular | 1.14.21.6, 1.3.3.- | THITE_64954 | -
delta8,24-Cholestadien-3beta-ol delta7-delta8-isomerase | 5alpha-cholesta-7,24-dien-3beta-ol <-> zymosterol | intracellular | 1.1.1.53, 5.3.3.1, 5.3.3.5 | THITE_2146203 | -
S-Adenosyl-L-methionine:zymosterol C-methyltransferase | H(+) + fecosterol + S-adenosyl-L-homocysteine <-> S-adenosyl-L-methionine + zymosterol | intracellular | 2.1.1.41 | THITE_68084 | -
R07481 | H(+) + S-adenosyl-L-homocysteine + 24-methylenecycloartanol <-> cycloartenol + S-adenosyl-L-methionine | intracellular | 2.1.1.41 | THITE_68084 | -
5alpha-cholest-7-en-3beta-ol, NADH:oxygen 5-oxidoreductase | 2 H2O + cholesta-5,7-dien-3beta-ol + NAD(+) <-> H(+) + NADH(2-) + dioxygen + 5alpha-cholest-7-en-3beta-ol | intracellular | 1.14.21.6 | THITE_64954 | -
5alpha-cholest-7-en-3beta-ol, NADPH:oxygen 5-oxidoreductase | 2 H2O + NADP(+) + cholesta-5,7-dien-3beta-ol <-> H(+) + dioxygen + NADPH + 5alpha-cholest-7-en-3beta-ol | intracellular | 1.14.21.6, 1.3.3.2 | THITE_64954 | -
5alpha-Cholest-7-en-3beta-ol delta7-delta8-isomerase | 5alpha-cholest-8-en-3beta-ol <-> 5alpha-cholest-7-en-3beta-ol | intracellular | 5.3.3.5 | THITE_2146203 | -
sterol,NADPH:oxygen oxidoreductase (14-methyl cleaving) | 4 H2O + formate + 3 NADP(+) + 4α-methyl-5α-ergosta-8,14,24(28)-trien-3β-ol <-> 2 H(+) + obtusifoliol + 3 dioxygen + 3 NADPH | intracellular | 1.14.13.70 | THITE_135170 | -
R07509 | 4 H2O + 4α-carboxy-4β-methyl-5α-cholesta-8,24-dien-3β-ol + 3 NADP(+) <-> 2 H(+) + 3 dioxygen + 3 NADPH + 14-demethyllanosterol | intracellular | 1.14.13.72 | THITE_125790 or THITE_2118044 | -
4,4-dimethyl-5a-cholesta-8,24-dien-3b-ol:NADP+ D14-oxidoreductase | H(+) + 4,4-dimethyl-5alpha-cholesta-8,14,24-trien-3beta-ol + NADPH <-> NADP(+) + 14-demethyllanosterol | intracellular | 1.3.1.70 | THITE_155704 | -
ergosterol:NADP+ Delta24(24(1))-oxidoreductase | H(+) + ergosta-5,7,22,24(28)-tetraen-3beta-ol + NADPH <-> NADP(+) + ergosterol | intracellular | 1.3.1.71 | THITE_112329 | -
R07506 | H(+) + ergosta-5,7,22,24(28)-tetraen-3beta-ol + NADPH <-> NADP(+) + ergosta-5,7,24(28)-trien-3beta-ol | intracellular | - | THITE_128412 | -
5alpha-cholest-7-en-3beta-ol, NAD(P)H:oxygen 5-oxidoreductase | H(+) + ergosta-5,7,24(28)-trien-3beta-ol + NADPH <-> NADP(+) + episterol | intracellular | 1.14.21.6 | THITE_64954 | -
R07497 | fecosterol <-> episterol | intracellular | - | THITE_70538 | -
R07491 | episterol <-> ergosta-5,7,24(28)-trien-3beta-ol | intracellular | 1.14.21.6 | THITE_64954 | -
R07483 | H(+) + NADPH + 4α-methyl-5α-ergosta-8,14,24(28)-trien-3β-ol <-> NADP(+) + 4α-methyl-5α-ergosta-8,24-dien-3β-ol | intracellular | 1.3.1.70 | THITE_155704 | -
R07484 | 24-methylidenelophenol <-> 4α-methyl-5α-ergosta-8,24-dien-3β-ol | intracellular | 5.3.3.5 | THITE_2146203 | -
R07494 | CO(2) + 3-dehydro-4-methylzymosterol + NADPH <-> 4α-carboxy-4β-methyl-5α-cholesta-8,24-dien-3β-ol + NADP(+) | intracellular | 1.1.1.170 | THITE_129164 | -
Lanosterol,NADPH:oxygen oxidoreductase (14-methyl cleaving) | 2 H(+) + 3 dioxygen + lanosterol + 3 NADPH <-> 4,4-dimethyl-5alpha-cholesta-8,14,24-trien-3beta-ol + 4 H2O + formate + 3 NADP(+) | intracellular | 1.14.13.70 | THITE_135170 | -
4alpha-methylzymosterol:NADP+ 3-oxidoreductase | H(+) + 3-dehydro-4-methylzymosterol + NADPH <-> 4alpha-methylzymosterol + NADP(+) | intracellular | 1.1.1.270 | THITE_164350 | -
presqualene-diphosphate diphosphate-lyase (reducing, squalene-forming) | H(+) + presqualene diphosphate + NADPH <-> diphosphate(3-) + squalene + NADP(+) | intracellular | 1.3.1.-, 1.3.1.96, 2.5.1.21 | THITE_76823 | -
squalene,NADPH:oxygen oxidoreductase (2,3-epoxidizing) | H(+) + squalene + dioxygen + NADPH <-> (S)-2,3-epoxysqualene + H2O + NADP(+) | intracellular | 1.14.13.132, 1.14.99.7 | THITE_2115532 | -
(S)-2,3-Epoxysqualene mutase (cyclizing, lanosterol-forming) | (S)-2,3-epoxysqualene <-> lanosterol | intracellular | 5.4.99.7 | THITE_129749 | -
farnesyl-diphosphate:farnesyl-diphosphate farnesyltransferase | 2 Farnesyl diphosphate <-> diphosphate(3-) + presqualene diphosphate | intracellular | 2.5.1.-, 2.5.1.103, 2.5.1.21, 2.5.1.96 | THITE_76823 | -
cholesterol ester acylhydrolase | H2O + cholesterol ester <-> cholesterol + fatty acid anion | intracellular | 3.1.1.13 | THITE_2116976 | -
Acyl-CoA:cholesterol O-acyltransferase | cholesterol + acyl-CoA <-> CoA + cholesterol ester | intracellular | 2.3.1.26 | THITE_2108121 or THITE_2110877 | -

Genes: THITE_64954, THITE_2146203, THITE_112329, THITE_128412, THITE_70538, THITE_135170, THITE_155704, THITE_68084, THITE_129749, THITE_129164, THITE_125790, THITE_2118044, THITE_164350, THITE_2116976, THITE_2108121, THITE_2110877, THITE_76823, THITE_2115532